Pathway: Lysine biosynthesis - Methylophaga nitratireducenticrescens
KEGG pathway mej00300
Organism: Methylophaga nitratireducenticrescens (Prokaryotes > Bacteria > other Gammaproteobacteria > Methylophaga)
The steps and any description are KEGG's general ones. This genome's genes are matched to them by orthology.
Class: Metabolism > Amino acid metabolism

Lysine biosynthesis, succinyl-DAP pathway, aspartate => lysine (module M00016, complete in this genome)
1. L-Aspartate => 4-Phospho-L-aspartate. ATP + L-Aspartate <=> ADP + 4-Phospho-L-aspartate (R00480, EC 2.7.2.4). Catalysed by aspartate kinase: Q7A_1662, Q7A_1478.
2. 4-Phospho-L-aspartate => L-Aspartate 4-semialdehyde. L-Aspartate 4-semialdehyde + Orthophosphate + NADP+ <=> 4-Phospho-L-aspartate + NADPH + H+ (R02291, EC 1.2.1.11). Catalysed by aspartate-semialdehyde dehydrogenase: Q7A_2199.
3. L-Aspartate 4-semialdehyde => (2S,4S)-4-Hydroxy-2,3,4,5-tetrahydrodipicolinate. L-Aspartate 4-semialdehyde + Pyruvate <=> (2S,4S)-4-Hydroxy-2,3,4,5-tetrahydrodipicolinate + H2O (R10147, EC 4.3.3.7). Catalysed by 4-hydroxy-tetrahydrodipicolinate synthase: Q7A_1591, Q7A_1799.
4. (2S,4S)-4-Hydroxy-2,3,4,5-tetrahydrodipicolinate => 2,3,4,5-Tetrahydrodipicolinate. 2,3,4,5-Tetrahydrodipicolinate + NAD+ + H2O <=> (2S,4S)-4-Hydroxy-2,3,4,5-tetrahydrodipicolinate + NADH + H+ (R04198, EC 1.17.1.8). Catalysed by 4-hydroxy-tetrahydrodipicolinate reductase: Q7A_555. Alternatively: 2,3,4,5-Tetrahydrodipicolinate + NADP+ + H2O <=> (2S,4S)-4-Hydroxy-2,3,4,5-tetrahydrodipicolinate + NADPH + H+ (R04199, EC 1.17.1.8). Catalysed by 4-hydroxy-tetrahydrodipicolinate reductase: Q7A_555.
5. 2,3,4,5-Tetrahydrodipicolinate => N-Succinyl-2-L-amino-6-oxoheptanedioate. Succinyl-CoA + 2,3,4,5-Tetrahydrodipicolinate + H2O <=> CoA + N-Succinyl-2-L-amino-6-oxoheptanedioate (R04365, EC 2.3.1.117). Catalysed by 2,3,4,5-tetrahydropyridine-2,6-dicarboxylate N-succinyltransferase: dapD (Q7A_1161).
6. N-Succinyl-2-L-amino-6-oxoheptanedioate <=> N-Succinyl-LL-2,6-diaminoheptanedioate. N-Succinyl-LL-2,6-diaminoheptanedioate + 2-Oxoglutarate <=> N-Succinyl-2-L-amino-6-oxoheptanedioate + L-Glutamate (R04475, EC 2.6.1.17). Catalysed by acetylornithine/N-succinyldiaminopimelate aminotransferase: Q7A_2038; N-succinyldiaminopimelate aminotransferase: dapC (Q7A_1162).
7. N-Succinyl-LL-2,6-diaminoheptanedioate => LL-2,6-Diaminoheptanedioate. N-Succinyl-LL-2,6-diaminoheptanedioate + H2O <=> Succinate + LL-2,6-Diaminoheptanedioate (R02734, EC 3.5.1.18). Catalysed by succinyl-diaminopimelate desuccinylase: Q7A_1159.
8. LL-2,6-Diaminoheptanedioate <=> meso-2,6-Diaminoheptanedioate (R02735, EC 5.1.1.7). Catalysed by diaminopimelate epimerase: Q7A_649.
9. meso-2,6-Diaminoheptanedioate => L-Lysine. meso-2,6-Diaminoheptanedioate <=> L-Lysine + CO2 (R00451, EC 4.1.1.20). Catalysed by diaminopimelate decarboxylase: lysA (Q7A_648).

Further reactions
meso-2,6-Diaminoheptanedioate => UDP-N-acetylmuramoyl-L-alanyl-gamma-D-glutamyl-meso-2,6-diaminopimelate. ATP + UDP-N-acetylmuramoyl-L-alanyl-D-glutamate + meso-2,6-Diaminoheptanedioate <=> ADP + Orthophosphate + UDP-N-acetylmuramoyl-L-alanyl-gamma-D-glutamyl-meso-2,6-diaminopimelate (R02788, EC 6.3.2.13). Catalysed by UDP-N-acetylmuramoyl-L-alanyl-D-glutamate--2,6-diaminopimelate ligase: Q7A_1011.
UDP-N-acetylmuramoyl-L-alanyl-gamma-D-glutamyl-meso-2,6-diaminopimelate => UDP-N-acetylmuramoyl-L-alanyl-D-glutamyl-6-carboxy-L-lysyl-D-alanyl-D-alanine. ATP + UDP-N-acetylmuramoyl-L-alanyl-gamma-D-glutamyl-meso-2,6-diaminopimelate + D-Alanyl-D-alanine <=> ADP + Orthophosphate + UDP-N-acetylmuramoyl-L-alanyl-D-glutamyl-6-carboxy-L-lysyl-D-alanyl-D-alanine (R04617, EC 6.3.2.10). Catalysed by UDP-N-acetylmuramoyl-tripeptide--D-alanyl-D-alanine ligase: Q7A_1012.
L-Homoserine <=> L-Aspartate 4-semialdehyde. L-Homoserine + NAD+ <=> L-Aspartate 4-semialdehyde + NADH + H+ (R01773, EC 1.1.1.3). Catalysed by homoserine dehydrogenase: Q7A_3064.
L-Homoserine <=> L-Aspartate 4-semialdehyde. L-Homoserine + NADP+ <=> L-Aspartate 4-semialdehyde + NADPH + H+ (R01775, EC 1.1.1.3). Catalysed by homoserine dehydrogenase: Q7A_3064.

Modules complete in this genome
Lysine biosynthesis, succinyl-DAP pathway, aspartate => lysine (M00016)
